L-proline biosynthesis in Agrocybe pediades

Class: Amino-acid biosynthesis. Proteins placed by automatic annotation (unreviewed entries).

Sub-pathway: L-glutamate 5-semialdehyde from L-glutamate
Step 2 of 2: glutamate-5-semialdehyde dehydrogenase (EC 1.2.1.41). Genes: D9613_006954 (A0A8H4QGH7)
  L-glutamate 5-semialdehyde + phosphate + NADP(+) = L-glutamyl 5-phosphate + NADPH + H(+) [RHEA:19541]

Sub-pathway: L-proline from L-glutamate 5-semialdehyde
Step 1 of 1: pyrroline-5-carboxylate reductase (EC 1.5.1.2). Genes: D9613_003201 (A0A8H4QQ33)
  L-proline + NADP(+) = (S)-1-pyrroline-5-carboxylate + NADPH + 2 H(+) [RHEA:14109]

Not placed at a step:
Other members. Genes: D9613_003896 (A0A8H4QJL5)
